MapMan bin: Cell wall organisation > pectin > homogalacturonan
Species: Salvia bowleyana
Database: MapMan bin assignment (PLAZA 5.0)
Identifier: 21.3.1
Parent bin: Cell wall organisation > pectin
Child terms with annotated genes: Cell wall organisation > pectin > homogalacturonan > biosynthesis (5); Cell wall organisation > pectin > homogalacturonan > modification and degradation (68)

Cell wall organisation > pectin > homogalacturonan > biosynthesis (5):
- SalBow2G1420
- SalBow3G3525
- SalBow6G4503
- SalBow7G0445
- SalBow7G0799

Cell wall organisation > pectin > homogalacturonan > modification and degradation (68):
- SalBow5G5255
- SalBow6G1755
- SalBow5G5401
- SalBow8G3725
- SalBow4G3325
- SalBow3G1396
- SalBow6G0677
- SalBow4G2068
- SalBow2G1931
- SalBow1G2428
- SalBow8G3413
- SalBow5G1655
- SalBow5G0817
- SalBow6G5087
- SalBow7G4167
- SalBow6G2640
- SalBow6G1085
- SalBow6G6097
- SalBow6G5347
- SalBow1G3353
- SalBow3G2540
- SalBow4G1953
- SalBow5G5352
- SalBow5G1680
- SalBow7G4620
- SalBow4G1132
- SalBow8G1624
- SalBow8G1734
- SalBow5G2402
- SalBow2G3574
- SalBow2G0706
- SalBow2G0263
- SalBow7G0201
- SalBow3G4369
- SalBow6G1830
- SalBow5G0570
- SalBow7G0695
- SalBow4G2725
- SalBow4G2151
- SalBow6G5799
- SalBow2G0721
- SalBow3G0540
- SalBow5G2737
- SalBow8G3608
- SalBow3G3463
- SalBow5G0295
- SalBow4G1261
- SalBow2G3496
- SalBow6G4766
- SalBow5G0580
- SalBow2G2020
- SalBow4G3189
- SalBow5G4990
- SalBow3G1810
- SalBow7G2079
- SalBow5G0574
- SalBow6G0191
- SalBow8G3753
- SalBow5G3689
- SalBow5G2134
- SalBow8G3193
- SalBow3G2835
- SalBow4G2127
- SalBow2G2819
- SalBow2G3568
- SalBow2G2100
- SalBow2G0474
- SalBow6G5618
